glycolysis I (from glucose 6-phosphate)

Organism: Zea mays Tzi8
Source: MaizeGDB_E2P2_Tzi8 E2P2 pathway table (computationally predicted pathway/genome database)

Reaction steps:
1. an [HPr protein]-Nπ-phospho-L-histidine [in] + D-glucopyranose [out] => D-glucopyranose 6-phosphate [in] + an [HPr]-L-histidine [in] (EC 2.7.1.199; TRANS-RXN-157; location: inner membrane (sensu Gram-negative Bacteria))
   no enzyme is linked to this step in the database
2. α-D-glucose 6-phosphate <=> β-D-fructofuranose 6-phosphate (EC 5.3.1.9; PGLUCISOM-RXN)
   enzyme: glucose-6-phosphate isomerase, encoded by Zm00042ab060750, Zm00042ab103470, Zm00042ab330540
3. ATP + β-D-fructofuranose 6-phosphate => H+ + ADP + β-D-fructofuranose 1,6-bisphosphate (EC 2.7.1.11; 6PFRUCTPHOS-RXN)
   enzyme: 6-phosphofructokinase, encoded by Zm00042ab005520, Zm00042ab042080, Zm00042ab049780, Zm00042ab101840, Zm00042ab124240, Zm00042ab129920, Zm00042ab158810, Zm00042ab180330, Zm00042ab283400, Zm00042ab297470, Zm00042ab297480, Zm00042ab306790, Zm00042ab349390, Zm00042ab352800, Zm00042ab366420, Zm00042ab366430, Zm00042ab394050, Zm00042ab445350
4. β-D-fructofuranose 1,6-bisphosphate <=> glycerone phosphate + D-glyceraldehyde 3-phosphate (EC 4.1.2.13; F16ALDOLASE-RXN)
   enzyme: fructose-bisphosphate aldolase, encoded by Zm00042ab129210, Zm00042ab148700, Zm00042ab163980, Zm00042ab196910, Zm00042ab209270, Zm00042ab349950, Zm00042ab358900, Zm00042ab381930, Zm00042ab391880, Zm00042ab404480, Zm00042ab427500
5. glycerone phosphate <=> D-glyceraldehyde 3-phosphate (EC 5.3.1.1; TRIOSEPISOMERIZATION-RXN)
   enzyme: triose-phosphate isomerase, encoded by Zm00042ab052010, Zm00042ab101560, Zm00042ab106300, Zm00042ab127360, Zm00042ab175010, Zm00042ab229080, Zm00042ab229090, Zm00042ab271880, Zm00042ab335010, Zm00042ab351230, Zm00042ab355700, Zm00042ab358230, Zm00042ab361850, Zm00042ab384630
6. D-glyceraldehyde 3-phosphate + phosphate + NAD+ <=> H+ + 3-phospho-D-glyceroyl phosphate + NADH (EC 1.2.1.12; GAPOXNPHOSPHN-RXN)
   enzyme: glyceraldehyde-3-phosphate dehydrogenase (phosphorylating), encoded by Zm00042ab016380, Zm00042ab074410, Zm00042ab081860, Zm00042ab112980, Zm00042ab133290, Zm00042ab179350, Zm00042ab179370, Zm00042ab191330, Zm00042ab203200, Zm00042ab216160, Zm00042ab243000, Zm00042ab257060, Zm00042ab272570, Zm00042ab294100, Zm00042ab359210, Zm00042ab444730, Zm00042ab444820, Zm00042ab444880
   follows step 4
7. 3-phospho-D-glyceroyl phosphate + ADP <=> 3-phospho-D-glycerate + ATP (EC 2.7.2.3; PHOSGLYPHOS-RXN)
   enzyme: phosphoglycerate kinase, encoded by Zm00042ab048590, Zm00042ab048620, Zm00042ab155440, Zm00042ab242910, Zm00042ab305040, Zm00042ab336620, Zm00042ab368930, Zm00042ab371380
8. 3-phospho-D-glycerate <=> 2-phospho-D-glycerate (EC 5.4.2.11; RXN-15513)
   enzyme: phosphoglycerate mutase (2,3-diphosphoglycerate-dependent), encoded by Zm00042ab019330, Zm00042ab090350, Zm00042ab175960, Zm00042ab179230, Zm00042ab202500
9. 2-phospho-D-glycerate <=> phosphoenolpyruvate + H2O (EC 4.2.1.11; 2PGADEHYDRAT-RXN)
   enzyme: phosphopyruvate hydratase, encoded by Zm00042ab000300, Zm00042ab012310, Zm00042ab027400, Zm00042ab070240, Zm00042ab092560, Zm00042ab101010, Zm00042ab218270, Zm00042ab257190, Zm00042ab282460, Zm00042ab319130, Zm00042ab326220, Zm00042ab363680, Zm00042ab395140, Zm00042ab416090, Zm00042ab442390, Zm00042ab457710
10. H+ + phosphoenolpyruvate + ADP => pyruvate + ATP (EC 2.7.1.40; PEPDEPHOS-RXN)
   enzyme: pyruvate kinase, encoded by Zm00042ab024490, Zm00042ab053530, Zm00042ab062170, Zm00042ab067580, Zm00042ab132240, Zm00042ab157410, Zm00042ab162940, Zm00042ab173790, Zm00042ab205040, Zm00042ab315180, Zm00042ab388050, Zm00042ab408280, Zm00042ab425590, Zm00042ab454780

Alternative and reverse reactions (not steps of the forward route):
- reverse (gluconeogenic) reaction: β-D-fructofuranose 1,6-bisphosphate + H2O => β-D-fructofuranose 6-phosphate + phosphate (EC 3.1.3.11; F16BDEPHOS-RXN; location: periplasm (sensu Gram-negative Bacteria), cytosol)
   enzyme: fructose-bisphosphatase, encoded by Zm00042ab012370, Zm00042ab151290, Zm00042ab364560, Zm00042ab407420
- reverse (gluconeogenic) reaction: H2O + pyruvate + ATP <=> 2 H+ + phosphate + phosphoenolpyruvate + AMP (EC 2.7.9.2; PEPSYNTH-RXN)
   no enzyme is linked to this step in the database
- alternative to step 8: 3-phospho-D-glycerate <=> 2-phospho-D-glycerate (EC 5.4.2.12; 3PGAREARR-RXN)
   enzyme: phosphoglycerate mutase (2,3-diphosphoglycerate-independent), encoded by Zm00042ab016360, Zm00042ab031650, Zm00042ab037160, Zm00042ab142020, Zm00042ab154520, Zm00042ab385830, Zm00042ab430060

Genes (118): Zm00042ab012370, Zm00042ab151290, Zm00042ab364560, Zm00042ab407420, Zm00042ab060750, Zm00042ab103470, Zm00042ab330540, Zm00042ab005520, Zm00042ab042080, Zm00042ab049780, Zm00042ab101840, Zm00042ab124240, Zm00042ab129920, Zm00042ab158810, Zm00042ab180330, Zm00042ab283400, Zm00042ab297470, Zm00042ab297480, Zm00042ab306790, Zm00042ab349390, Zm00042ab352800, Zm00042ab366420, Zm00042ab366430, Zm00042ab394050, Zm00042ab445350, Zm00042ab129210, Zm00042ab148700, Zm00042ab163980, Zm00042ab196910, Zm00042ab209270, Zm00042ab349950, Zm00042ab358900, Zm00042ab381930, Zm00042ab391880, Zm00042ab404480, Zm00042ab427500, Zm00042ab052010, Zm00042ab101560, Zm00042ab106300, Zm00042ab127360, Zm00042ab175010, Zm00042ab229080, Zm00042ab229090, Zm00042ab271880, Zm00042ab335010, Zm00042ab351230, Zm00042ab355700, Zm00042ab358230, Zm00042ab361850, Zm00042ab384630, Zm00042ab016380, Zm00042ab074410, Zm00042ab081860, Zm00042ab112980, Zm00042ab133290, Zm00042ab179350, Zm00042ab179370, Zm00042ab191330, Zm00042ab203200, Zm00042ab216160, Zm00042ab243000, Zm00042ab257060, Zm00042ab272570, Zm00042ab294100, Zm00042ab359210, Zm00042ab444730, Zm00042ab444820, Zm00042ab444880, Zm00042ab048590, Zm00042ab048620, Zm00042ab155440, Zm00042ab242910, Zm00042ab305040, Zm00042ab336620, Zm00042ab368930, Zm00042ab371380, Zm00042ab019330, Zm00042ab090350, Zm00042ab175960, Zm00042ab179230, Zm00042ab202500, Zm00042ab016360, Zm00042ab031650, Zm00042ab037160, Zm00042ab142020, Zm00042ab154520, Zm00042ab385830, Zm00042ab430060, Zm00042ab000300, Zm00042ab012310, Zm00042ab027400, Zm00042ab070240, Zm00042ab092560, Zm00042ab101010, Zm00042ab218270, Zm00042ab257190, Zm00042ab282460, Zm00042ab319130, Zm00042ab326220, Zm00042ab363680, Zm00042ab395140, Zm00042ab416090, Zm00042ab442390, Zm00042ab457710, Zm00042ab024490, Zm00042ab053530, Zm00042ab062170, Zm00042ab067580, Zm00042ab132240, Zm00042ab157410, Zm00042ab162940, Zm00042ab173790, Zm00042ab205040, Zm00042ab315180, Zm00042ab388050, Zm00042ab408280, Zm00042ab425590, Zm00042ab454780

Identifier: GLYCOLYSIS
Synonyms: Embden-Meyerhof pathway; Embden-Meyerhof-Parnas pathway; EMP pathway; glycolysis (plastidic)
Pathway class: Glycolysis
Linked pathways: pyruvate -> pyruvate decarboxylation to acetyl CoA -> Amino Acid Biosynthesis; 3-phospho-D-glycerate -> L-serine biosynthesis I; β-D-fructofuranose 6-phosphate -> D-allose degradation -> D-mannose degradation -> D-sorbitol degradation II
Evidence in the reference record: experimental

Summary (from the reference record of this pathway):
General Information: The glycolysis pathway represented here is also known as the 'Embden-Meyerhof-Parnas pathway'. First identified in yeast cells and mammalian tissue, it is now also seen as the 'central' metabolic pathway in plants, and can be found, if at least in part, in all organisms. Glycolysis has evolved as a catabolic anaerobic pathway that fulfills two essential functions: i) it oxidizes hexoses to generate ATP, reductants and pyruvate, and ii) it is an amphibolic pathway (pathway that involves both catabolism and anabolism) because it can reversibly produce hexoses from various low-molecular weight molecules. The ultimate purpose of the pathway is to convert carbon in its reduced form in storage carbohydrates (e.g. glycogen, starch and simpler carbohydrates such as sucrose, D-glucose and D-galactose). In plants, glycolysis is the predominant pathway fueling respiration (see TCA cycle II (plants and fungi)) because, unlike animal mitochondria, plant mitochondria rarely respire fatty acids. In plants, this pathway occurs in two different subcellular locations: the cytosol and plastids, which are the sites of sucrose degradation III (sucrose invertase) and starch degradation I, respectively. Whereas the plastidic glycolysis pathway (this pathway) is identical to the conventional microbial glycolysis, the cytosolic pathway (see glycolysis IV (plant cytosol)) is slightly modified. These pathways can interact with one another though the action of highly selective transporters present in the inner plastid envelope. In chloroplasts in the dark, as well as in plastids of non-photosynthetic tissues, the primary function of glycolysis I (from glucose 6-phosphate) is the degradation of starch to generate carbon skeletons, reductants and ATP for anabolic pathways such as that of fatty acid biosynthesis initiation I via pyruvate decarboxylation to acetyl CoA. In the cytosol, the same products are generated from the degradation of sucrose via glycolysis IV (plant cytosol). In developing oil seeds, phosphoenoylpyruvate derived from glycolysis IV (plant cytosol) is transported from the cytosol to plastids, where it is further converted to pyruvate then acetyl-CoA to fuel fatty acid and oil biosynthesis[PMID 17892448, 17557808]. The pathway starts with β-D-glucose 6-phosphate, which is made available from a variety of sources (in the plant plastids, it results from starch degradation I). The first committed step of glycolysis is the reversible conversion of β-D-glucose 6-phosphate into β-D-fructofuranose 6-phosphate by an hexose phosphate isomerase, which changes the pyranose configuration of glucose into the furanose configuration of fructose. The second step is catalyzed by a phosphofructokinase in the presence of ATP; this step is irreversible (in the cytosol of plants, see sucrose degradation III (sucrose invertase), an alternative enzyme uses diphosphate instead of ATP). The third step is catalyzed by an aldolase which cleaves fructose 1,6-bisphosphate into interconvertable (they are keto-enol tautomers) two three-carbon fragments: D-glyceraldehyde 3-phosphate and dihydroxyacetone phosphate. The interconversion of these tautomers is facilitated by a triose phosphate isomerase. The following reaction, which adds one phosphate residue to D-glyceraldehyde 3-phosphate to form 1,3-bisphospho-D-glycerate, is freely reversible and requires NAD+ and phosphate. The next step releases one molecule of ATP during the conversion of 1,3-bisphospho-D-glycerate into 3-phospho-D-glycerate by a Mg2+-dependent glyceraldehyde-3-phosphate kinase. The next step requires little energy change and leads to the reversible transfer of a phosphate group from the 3- to the 2-hydroxyl group of glycerate, leading to the formation of 2-phospho-D-glycerate. The removal of a molecule of water by an enolase in the presence of Mg2+ converts 2-phospho-D-glycerate into phosphoenolpyruvate (PEP). The final step of glycolysis involves the ketolization of PEP to pyruvate by a pyruvate kinase, leading to the release of a molecule of ATP. Note on the sucrose-starch relationship: Sucrose and starch biosyntheses are compartmentalized. Sucrose is synthesized in the cytosol, whereas starch is produced in the plastids. The two metabolic route intersect however at the level of 3-phospho-D-glycerate, which can be translocated across the chloroplast membrane via a 3PGA/Pi translocator.
